Fatty acid biosynthesis in Nocardioides szechwanensis

Class: Lipid metabolism. Proteins placed by automatic annotation (unreviewed entries).

Member: beta-ketoacyl-[acyl-carrier-protein] synthase III (EC 2.3.1.180). Genes: fabH (SAMN05192576_3573, A0A1H0HGK8)
  malonyl-[ACP] + acetyl-CoA + H(+) = 3-oxobutanoyl-[ACP] + CO2 + CoA [RHEA:12080]
Member: beta-ketoacyl-[acyl-carrier-protein] synthase I (EC 2.3.1.41); beta-ketoacyl-[acyl-carrier-protein] synthase II (EC 2.3.1.179). Genes: SAMN05192576_3575 (A0A1H0HGU6)
  a fatty acyl-[ACP] + malonyl-[ACP] + H(+) = a 3-oxoacyl-[ACP] + holo-[ACP] + CO2 [RHEA:22836]
  (9Z)-hexadecenoyl-[ACP] + malonyl-[ACP] + H(+) = 3-oxo-(11Z)-octadecenoyl-[ACP] + holo-[ACP] + CO2 [RHEA:55040]
Other members. Genes: acpP (SAMN05192576_3574, A0A1H0HG98)
